One subsystem of EMBL GEMs Myroides injenensis M09 0166, a genome-scale metabolic model of Myroides injenensis M09 0166: 5 reactions and 3 genes.
The model file names no subsystems; reactions are grouped by the subsystem or pathway that their identifiers have in BiGG, VMH, KEGG or MetaCyc, so a group may be only a fragment of its pathway.

1. 3-hydroxyacyl-CoA dehydratase (3-hydroxyisobutyryl-CoA) (mitochondria), EC 4.2.1.17
   H2O + 2-Methylprop-2-enoyl-CoA → (S)-3-Hydroxyisobutyryl-CoA  (cytosol)

2. 2 Methylprop 2 enoyl CoA  2 Methylbut 2 enoyl CoA, EC 4.2.1.17
   H2O + Trans-2-Methylbut-2-enoyl-CoA ⇌ (S)-3-Hydroxy-2-methylbutyryl-CoA  (cytosol)
   Genes: WP_010255449.1

3. 3 hydroxyacyl CoA dehydrogenase  2 Methylacetoacetyl CoA, EC 1.1.1.35
   Nicotinamide adenine dinucleotide + (S)-3-Hydroxy-2-methylbutyryl-CoA ⇌ H+ + Nicotinamide adenine dinucleotide - reduced + 2-Methyl-3-acetoacetyl-CoA  (cytosol)
   Genes: WP_010252351.1

4. 2-Methylacetyl-CoA thiolase, EC 2.3.1.9
   Coenzyme A + 2-Methyl-3-acetoacetyl-CoA → Acetyl-CoA + Propanoyl-CoA  (cytosol)
   Genes: WP_010252349.1

5. 2-oxoisovalerate dehydrogenase (acylating; 3-methyl-2-oxopentanoate), EC 1.2.1.25
   (S)-3-Methyl-2-oxopentanoate + Coenzyme A + Nicotinamide adenine dinucleotide → CO2 + Nicotinamide adenine dinucleotide - reduced + 2-Methylbutanoyl-CoA  (cytosol)

Genes: WP_010255449.1, WP_010252351.1, WP_010252349.1

Subsystem: Valine, leucine and isoleucine degradation